Pathway: Pantothenate and CoA biosynthesis - Rubrobacter marinus
KEGG pathway rmar00770
Organism: Rubrobacter marinus (Prokaryotes > Bacteria > Actinomycetota > Rubrobacter)
Derived from the reference map by orthology, which does not show that the pathway is active here.
Class: Metabolism > Metabolism of cofactors and vitamins

Reactions
- 3-Methyl-2-oxobutanoic acid => 2-Dehydropantoate. 5,10-Methylenetetrahydrofolate + 3-Methyl-2-oxobutanoic acid + H2O <=> Tetrahydrofolate + 2-Dehydropantoate (R01226, EC 2.1.2.11). Catalysed by 3-methyl-2-oxobutanoate hydroxymethyltransferase: panB (GBA65_18365).
- D-4'-Phosphopantothenate => (R)-4'-Phosphopantothenoyl-L-cysteine. CTP + D-4'-Phosphopantothenate + L-Cysteine <=> CMP + Diphosphate + (R)-4'-Phosphopantothenoyl-L-cysteine (R04231, EC 6.3.2.5). Catalysed by phosphopantothenoylcysteine decarboxylase / phosphopantothenate---cysteine ligase: GBA65_10330.
- (R)-4'-Phosphopantothenoyl-L-cysteine => Pantetheine 4'-phosphate. (R)-4'-Phosphopantothenoyl-L-cysteine <=> Pantetheine 4'-phosphate + CO2 (R03269, EC 4.1.1.36). Catalysed by phosphopantothenoylcysteine decarboxylase / phosphopantothenate---cysteine ligase: GBA65_10330.
- L-Valine <=> 3-Methyl-2-oxobutanoic acid. L-Valine + 2-Oxoglutarate <=> 3-Methyl-2-oxobutanoic acid + L-Glutamate (R01214, EC 2.6.1.42). Catalysed by branched-chain amino acid aminotransferase: GBA65_03135, GBA65_12710.
- Pantothenate => D-4'-Phosphopantothenate. ATP + Pantothenate <=> ADP + D-4'-Phosphopantothenate (R03018, EC 2.7.1.33). Catalysed by type I pantothenate kinase: GBA65_19985; type III pantothenate kinase: GBA65_05460.
- Dephospho-CoA => CoA. ATP + Dephospho-CoA <=> ADP + CoA (R00130, EC 2.7.1.24). Catalysed by dephospho-CoA kinase: GBA65_06485.
- 3-Aminopropanal => beta-Alanine. 3-Aminopropanal + NAD+ + H2O <=> beta-Alanine + NADH + H+ (R00904, EC 1.2.1.3). Catalysed by aldehyde dehydrogenase (NAD+): GBA65_08300.
- CoA + Apo-[acyl-carrier protein] => Acyl-carrier protein + Adenosine 3',5'-bisphosphate. CoA + Apo-[acyl-carrier protein] <=> Adenosine 3',5'-bisphosphate + Acyl-carrier protein (R01625, EC 2.7.8.7). Catalysed by holo-[acyl-carrier protein] synthase: GBA65_14290.
- Pyruvate => (S)-2-Acetolactate. (S)-2-Acetolactate + CO2 <=> 2 Pyruvate (R00226, EC 2.2.1.6). Catalysed by acetolactate synthase I/II/III large subunit: ilvB (GBA65_03150), GBA65_08400, GBA65_17425, GBA65_18050.
- (S)-2-Acetolactate => (R)-2,3-Dihydroxy-3-methylbutanoate. (R)-2,3-Dihydroxy-3-methylbutanoate + NADP+ <=> (S)-2-Acetolactate + NADPH + H+ (R04439, EC 1.1.1.86). Catalysed by ketol-acid reductoisomerase: ilvC (GBA65_03140).
- (R)-2,3-Dihydroxy-3-methylbutanoate => 3-Methyl-2-oxobutanoic acid. (R)-2,3-Dihydroxy-3-methylbutanoate <=> 3-Methyl-2-oxobutanoic acid + H2O (R04441, EC 4.2.1.9). Catalysed by dihydroxy-acid dehydratase: ilvD (GBA65_11265), GBA65_14095.
- 5,6-Dihydrouracil => 3-Ureidopropionate. 5,6-Dihydrouracil + H2O <=> 3-Ureidopropionate (R02269, EC 3.5.2.2). Catalysed by dihydropyrimidinase: GBA65_08230, hydA (GBA65_17675).
- 3-Ureidopropionate => beta-Alanine. 3-Ureidopropionate + H2O <=> beta-Alanine + CO2 + Ammonia (R00905, EC 3.5.1.6). Catalysed by beta-ureidopropionase / N-carbamoyl-L-amino-acid hydrolase: GBA65_00675, GBA65_08175.
- Pantetheine => Pantetheine 4'-phosphate. ATP + Pantetheine <=> ADP + Pantetheine 4'-phosphate (R02971, EC 2.7.1.33). Catalysed by type I pantothenate kinase: GBA65_19985; type III pantothenate kinase: GBA65_05460.
- N-((R)-Pantothenoyl)-L-cysteine => (R)-4'-Phosphopantothenoyl-L-cysteine. ATP + N-((R)-Pantothenoyl)-L-cysteine <=> ADP + (R)-4'-Phosphopantothenoyl-L-cysteine (R04391, EC 2.7.1.33). Catalysed by type I pantothenate kinase: GBA65_19985; type III pantothenate kinase: GBA65_05460.
